Organism: Strix occidentalis caurina. Proteins placed by automatic annotation (unreviewed entries).

Member: ribonucleoside-diphosphate reductase (EC 1.17.4.1). Genes: ENSSOCG00000007522.1 (A0A8D0F419)
  a 2'-deoxyribonucleoside 5'-diphosphate + [thioredoxin]-disulfide + H2O = a ribonucleoside 5'-diphosphate + [thioredoxin]-dithiol [RHEA:23252]

Pathway: DNA replication (genetic information processing) in Strix occidentalis caurina.
